Isopentenyl diphosphate biosynthesis via DXP pathway in Klebsormidium nitens

Class: Isoprenoid biosynthesis. Proteins placed by automatic annotation (unreviewed entries).

Sub-pathway: isopentenyl diphosphate from 1-deoxy-D-xylulose 5-phosphate
Step 1 of 6: 1-deoxy-D-xylulose-5-phosphate reductoisomerase (EC 1.1.1.267). Genes: KFL_007610010 (A0A1Y1ISY4)
  2-C-methyl-D-erythritol 4-phosphate + NADP(+) = 1-deoxy-D-xylulose 5-phosphate + NADPH + H(+) [RHEA:13717]
Step 4 of 6: 2-C-methyl-D-erythritol 2,4-cyclodiphosphate synthase (EC 4.6.1.12). Genes: KFL_007340060 (A0A1Y1IQW1)
  4-CDP-2-C-methyl-D-erythritol 2-phosphate = 2-C-methyl-D-erythritol 2,4-cyclic diphosphate + CMP [RHEA:23864]

Not placed at a step:
Other members. Genes: KFL_000380070 (A0A1Y1HME4)
